A KEGG organism pathway
Organism: Ligilactobacillus saerimneri (Prokaryotes > Bacteria > Bacilli > Ligilactobacillus)
Genes are placed on KEGG's reference pathway by orthology. The organism may not use every step.

Genes
- mfd (GTO87_01425): transcription-repair coupling factor [K03723; EC 5.6.2.4]
- GTO87_00220: excinuclease ABC subunit UvrA [K03701]
- uvrA (GTO87_02030): excinuclease ABC subunit UvrA [K03701]
- uvrB (GTO87_02025): excinuclease ABC subunit UvrB [K03702]
- uvrC (GTO87_03395): excinuclease ABC subunit UvrC [K03703]
- pcrA (GTO87_07015): DNA helicase PcrA [K03657; EC 5.6.2.4]
- GTO87_07935: AAA family ATPase [K03657; EC 5.6.2.4]
- polA (GTO87_03275): DNA polymerase I [K02335; EC 2.7.7.7]
- ligA (GTO87_07010): NAD-dependent DNA ligase LigA [K01972; EC 6.5.1.2]
- GTO87_01335: ATP-dependent DNA helicase [K10844; EC 5.6.2.3]

The pathway described above: Nucleotide excision repair - Ligilactobacillus saerimneri
KEGG pathway lsw03420
Class: Genetic Information Processing > Replication and repair
